# Glyoxylate and dicarboxylate metabolism - Parelusimicrobium proximum
KEGG pathway pprx00630
Organism: Parelusimicrobium proximum (Prokaryotes > Bacteria > Elusimicrobiota > Parelusimicrobium)
Projected from a reference pathway through KEGG orthologs, so not all of it need apply to this organism.
Only part of this genome's gene assignments is listed here.
Class: Metabolism > Carbohydrate metabolism

Reactions
Glycine => Ammonia. Glycine + Tetrahydrofolate + NAD+ <=> 5,10-Methylenetetrahydrofolate + Ammonia + CO2 + NADH + H+ (R01221, EC 1.4.1.27). Catalysed by dihydrolipoyl dehydrogenase: Dip518_001155.
